A KEGG organism pathway
Organism: Amycolatopsis cynarae (Prokaryotes > Bacteria > Actinomycetota > Amycolatopsis)
The steps and any description are KEGG's general ones. This genome's genes are matched to them by orthology.
Only part of this genome's gene assignments is listed here.

Reactions:
  (R)-2-Methylmalate <=> 2-Methylmaleate. (R)-2-Methylmalate <=> 2-Methylmaleate + H2O (R03896, EC 4.2.1.35). Catalysed by 3-isopropylmalate/(R)-2-methylmalate dehydratase large subunit: leuC (ORV05_25380); 3-isopropylmalate/(R)-2-methylmalate dehydratase small subunit: leuD (ORV05_25375).
  2-Methylmaleate <=> D-erythro-3-Methylmalate. 2-Methylmaleate + H2O <=> D-erythro-3-Methylmalate (R03898, EC 4.2.1.35). Catalysed by 3-isopropylmalate/(R)-2-methylmalate dehydratase large subunit: leuC; 3-isopropylmalate/(R)-2-methylmalate dehydratase small subunit: leuD.
  Pyruvate => (S)-2-Acetolactate. (S)-2-Acetolactate + CO2 <=> 2 Pyruvate (R00226, EC 2.2.1.6). Catalysed by acetolactate synthase I/II/III large subunit: ORV05_03200, ORV05_34595; acetolactate synthase I/III small subunit: ilvN (ORV05_25715).
  L-threo-3-Methylaspartate <=> L-Glutamate (R00262, EC 5.4.99.1). Catalysed by methylaspartate mutase epsilon subunit: ORV05_09280.
  Itaconate <=> Itaconyl-CoA. ATP + Itaconate + CoA <=> ADP + Orthophosphate + Itaconyl-CoA (R02404, EC 6.2.1.5). Catalysed by succinyl-CoA synthetase alpha subunit: sucD (ORV05_29735); succinyl-CoA synthetase beta subunit: sucC (ORV05_29740).

The pathway described above: C5-Branched dibasic acid metabolism - Amycolatopsis cynarae
KEGG pathway acyn00660
Class: Metabolism > Carbohydrate metabolism
